Organism: Chenopodium quinoa. Proteins placed by automatic annotation (unreviewed entries).

Sub-pathway: glutathione from L-cysteine and L-glutamate
Step 1 of 2: glutamate--cysteine ligase (EC 6.3.2.2). Genes: LOC110702432 (A0A803LQI1)
  L-cysteine + L-glutamate + ATP = gamma-L-glutamyl-L-cysteine + ADP + phosphate + H(+) [RHEA:13285]
Step 2 of 2: glutathione synthase (EC 6.3.2.3). Genes: AUR62000859 (A0A803KPA3)
  gamma-L-glutamyl-L-cysteine + glycine + ATP = glutathione + ADP + phosphate + H(+) [RHEA:13557]

Not placed at a step:
Other members. Genes: AUR62003405 (A0A803KWJ7)

Pathway: glutathione biosynthesis (sulfur metabolism) in Chenopodium quinoa.
